Pathway: beta-Lactam resistance - Pseudoblastomonas flavescens
KEGG pathway aflv01501
Organism: Pseudoblastomonas flavescens (Prokaryotes > Bacteria > Alphaproteobacteria > Pseudoblastomonas)
Projected from a reference pathway through KEGG orthologs, so not all of it need apply to this organism.
Class: Human Diseases > Drug resistance: antimicrobial

The beta-lactam antibiotics are the most widely used group of antibiotics, which exert their effect by interfering with the structural crosslinking of peptidoglycans in bacterial cell walls. Over the past decades, a rapid increase in the number of beta-lactam-resistant clinical isolates is observed. Bacterial resistance to beta-lactam antibiotics can be achieved by any of the following strategies: producing inactivating enzymes called beta-lactamases, altering the beta-lactam targets of penicillin-binding proteins (PBPs), reducing transport of beta-lactams into the periplasmic space via changes in porins, and using the mechanisms for exclusion of beta-lactams by way of efflux pumps. Resistance may result from intrinsic properties of organisms, through gene mutations, and through plasmid- and transposon-specified genes.

Interactions and regulation (reference wiring, genes placed by orthology):
- QQW98_06065 [penP]/QQW98_10750 [penP] inhibits beta-Lactam antibiotics.
- beta-Lactam antibiotics inhibits QQW98_03280 [mrcA]/QQW98_10880 [mrcA], mrdA, QQW98_02220 [ftsI] and QQW98_05145 [tolC]/QQW98_04530 [oprM].
- beta-Lactam antibiotics indirectly activates QQW98_10375 [ampG].
- QQW98_10375 [ampG] indirectly activates nagZ.

Genes:
- QQW98_10375: MFS transporter [K08218]
- nagZ (QQW98_02410): beta-N-acetylhexosaminidase [K01207; EC 3.2.1.52]
- QQW98_06065: serine hydrolase [K17836; EC 3.5.2.6]
- QQW98_10750: serine hydrolase [K17836; EC 3.5.2.6]
- QQW98_04530: efflux transporter outer membrane subunit [K18139]
- QQW98_05145: TolC family outer membrane protein [K12340]
- QQW98_03280: PBP1A family penicillin-binding protein [K05366; EC 2.4.99.28, 3.4.16.4]
- QQW98_10880: transglycosylase domain-containing protein [K05366; EC 2.4.99.28, 3.4.16.4]
- mrdA (QQW98_11890): penicillin-binding protein 2 [K05515; EC 3.4.16.4]
- QQW98_02220: penicillin-binding protein 2 [K03587; EC 3.4.16.4]
